D-alanine biosynthesis in Allocoleopsis franciscana PCC 7113

Class: Amino-acid biosynthesis. Proteins placed by automatic annotation (unreviewed entries).

Sub-pathway: D-alanine from L-alanine
Step 1 of 1: alanine racemase (EC 5.1.1.1). Genes: Mic7113_0212 (K9W8L6)
  L-alanine = D-alanine [RHEA:20249]
